Cysteine biosynthesis in Achromobacter xylosoxidans A8

Genome GCF_000165835.1 (Betaproteobacteria); 6 of 8 orthologous groups present.

- CysN, Sulfate adenylyltransferase large subunit (COG2895; EC 2.7.7.4): AXYL_RS08675 (WP_013392423.1, 432 aa)
- CysH, Phosphoadenylyl sulfate (PAPS) reductase (COG0175; EC 1.8.4.8): AXYL_RS08665 (WP_013392421.1, 247 aa), AXYL_RS08670 (WP_013392422.1, 302 aa), AXYL_RS33650 (WP_013397290.1, 288 aa)
- CysJ, Sulfite reductase alpha subunit (flavoprotein) (COG0369; EC 1.8.1.2): AXYL_RS20765 (WP_013394823.1, 456 aa)
- CysI, Sulfite reductase beta subunit (hemoprotein) (COG0155; EC 1.8.1.2): AXYL_RS02565 (WP_013391269.1, 580 aa)
- CysE, Serine acetyltransferase (COG1045; EC 2.3.1.30): AXYL_RS22155 (WP_013395100.1, 315 aa), AXYL_RS31140 (WP_013396867.1, 195 aa)
- CysK, Cysteine synthase (COG0031; EC 2.5.1.47): AXYL_RS08560 (WP_041655288.1, 302 aa)
Not found in this genome: MET3 (COG2046), CysC (COG0529)
